# Multi-process regulation > phosphatidylinositol and inositol phosphate system > biosynthesis > phosphatidylinositol kinase activities > phosphatidylinositol 3,5-bisphosphate biosynthesis scaffold protein (VAC14)

Organism: Oryza sativa ssp. japonica
Source: MapMan bin assignment (PLAZA 5.0)

Genes assigned to this bin (1):
- LOC4332109 (protein VAC14 homolog)

Identifier: 27.5.1.4.5
Parent bin: Multi-process regulation > phosphatidylinositol and inositol phosphate system > biosynthesis > phosphatidylinositol kinase activities
